Pathway: Monobactam biosynthesis - Hydrogenovibrio marinus
KEGG pathway hmar00261
Organism: Hydrogenovibrio marinus (Prokaryotes > Bacteria > other Gammaproteobacteria > Hydrogenovibrio)
Genes are placed on KEGG's reference pathway by orthology. The organism may not use every step.
Class: Metabolism > Biosynthesis of other secondary metabolites

[Reactions]
- L-Aspartate => 4-Phospho-L-aspartate. ATP + L-Aspartate <=> ADP + 4-Phospho-L-aspartate (R00480, EC 2.7.2.4). Catalysed by aspartate kinase: HVMH_0178, lysC (HVMH_1788).
- Sulfate => Adenylyl sulfate. ATP + Sulfate <=> Diphosphate + Adenylyl sulfate (R00529, EC 2.7.7.4). Catalysed by sulfate adenylyltransferase subunit 1: cysN (HVMH_0816); sulfate adenylyltransferase subunit 2: cysD (HVMH_0815).
- Pyruvate + L-Aspartate 4-semialdehyde => (2S,4S)-4-Hydroxy-2,3,4,5-tetrahydrodipicolinate. L-Aspartate 4-semialdehyde + Pyruvate <=> (2S,4S)-4-Hydroxy-2,3,4,5-tetrahydrodipicolinate + H2O (R10147, EC 4.3.3.7). Catalysed by 4-hydroxy-tetrahydrodipicolinate synthase: dapA (HVMH_0777).
- (2S,4S)-4-Hydroxy-2,3,4,5-tetrahydrodipicolinate => 2,3,4,5-Tetrahydrodipicolinate. 2,3,4,5-Tetrahydrodipicolinate + NAD+ + H2O <=> (2S,4S)-4-Hydroxy-2,3,4,5-tetrahydrodipicolinate + NADH + H+ (R04198, EC 1.17.1.8). Catalysed by 4-hydroxy-tetrahydrodipicolinate reductase: dapB (HVMH_1709).
- (2S,4S)-4-Hydroxy-2,3,4,5-tetrahydrodipicolinate => 2,3,4,5-Tetrahydrodipicolinate. 2,3,4,5-Tetrahydrodipicolinate + NADP+ + H2O <=> (2S,4S)-4-Hydroxy-2,3,4,5-tetrahydrodipicolinate + NADPH + H+ (R04199, EC 1.17.1.8). Catalysed by 4-hydroxy-tetrahydrodipicolinate reductase: dapB.

[Other genes on the map]
- asd (HVMH_1592): aspartate-semialdehyde dehydrogenase [K00133; EC 1.2.1.11]
